Organism: Homo sapiens

Components:
DUSP6 (Dual specificity protein phosphatase 6, UniProt Q16828)
VASH2 (Tubulinyl-Tyr carboxypeptidase 2, UniProt Q86V25)
NEIL1 (Endonuclease 8-like 1, UniProt Q96FI4)

hu.MAP: huMAP3_00932.1
Evidence: machine learning method evidence used in automatic assertion (ECO:0008004)

Complex: Predicted complex DUSP6-NEIL1-VASH2
Complex Portal accession: CPX-11209